Glycerol degradation via glycerol kinase pathway in Woeseia oceani

Class: Polyol metabolism. Proteins placed by automatic annotation (unreviewed entries).

Sub-pathway: sn-glycerol 3-phosphate from glycerol
Step 1 of 1: glycerol kinase (EC 2.7.1.30). Genes: glpK (BA177_12180, A0A193LH73)
  glycerol + ATP = sn-glycerol 3-phosphate + ADP + H(+) [RHEA:21644]
